Organism: Caulobacter vibrioides NA1000. Proteins placed by automatic annotation (unreviewed entries).

Member: L-erythrulose-1-phosphate isomerase (EC 5.3.1.33). Genes: tpiA (CCNA_01970, A0A0H3C8N2)
  L-erythrulose 1-phosphate = D-erythrulose 4-phosphate [RHEA:49588]

Pathway: erythritol degradation (carbohydrate metabolism) in Caulobacter vibrioides NA1000.
